# Fatty Acid Oxidation (Butanoate) (PW378488)

Organism: Escherichia coli (strain SE11)
Category: Metabolic
Propagated by homology from PW001017

## Summary
Fatty acid oxidation is also known as beta-oxidation. Fatty acids are an important energy source because they are anhydrous and can be reduced. Fatty acids are good sources of energy as they yield more energy than carbohydrates. The fatty acid oxidation pathway degrades fatty acids into acetyl-CoA under anaerobic and aerobic conditions. Enzymes of this pathway can process short and long chain fatty acids. The first step in the pathway is the conversion of acyl-CoA to enoyl-CoA. The pathway continues in a cycle, each turn removing two carbon atoms from the input acyl-CoA to produce acetyl-CoA. Each turn also produces NADH.

## Reactions among these elements
1. Butyryl-CoA + an oxidized electron-transfer flavoprotein  + Hydrogen Ion => Crotonoyl-CoA + Reduced electron-transfer flavoprotein
2. Crotonoyl-CoA => Water + 3-Hydroxybutyryl-CoA; enzyme: enoyl-CoA hydratase, Enoyl-CoA hydratase
3. 3-Hydroxybutyryl-CoA + NAD => NADH + Hydrogen Ion + Acetoacetyl-CoA; enzyme: enoyl-CoA hydratase

## Proteins
Enoyl-CoA Hydratase

## Genes in the diagram
ECSE_1478, ECSE_0661, ECSE_3101, ECSE_1482

## Compounds and other labels in the diagram
3-Hydroxybutyryl-CoA; 3-Oxoadipyl-CoA; Acetoacetyl-CoA; Acetyl-CoA; Adenosine monophosphate; Adenosine triphosphate; an oxidized electron-transfer flavoprotein ; Butyric acid; Butyryl-CoA; Coenzyme A; Crotonoyl-CoA; Hydrogen Ion; NAD; NADH; Reduced electron-transfer flavoprotein; Water